D-alanine biosynthesis in Euzebya pacifica

Class: Amino-acid biosynthesis. Proteins placed by automatic annotation (unreviewed entries).

Sub-pathway: D-alanine from L-alanine
Step 1 of 1: alanine racemase (EC 5.1.1.1). Genes: DVS28_a4414 (A0A346Y3N2)
  L-alanine = D-alanine [RHEA:20249]
